Pathway: Two-component system - Carboxydothermus hydrogenoformans
KEGG pathway chy02020
Organism: Carboxydothermus hydrogenoformans (Prokaryotes > Bacteria > Clostridia > Carboxydothermus)
Projected from a reference pathway through KEGG orthologs, so not all of it need apply to this organism.
Class: Environmental Information Processing > Signal transduction

Interactions and regulation (reference wiring, genes placed by orthology)
  Key: -> activation, -| inhibition, => induced expression, =| repressed expression, --- binding, -+- dissociation, ..> indirect effect, -/- lost interaction, ... state change.
  Orthophosphate is linked to CHY_2046 [phoR] (relation type not given)
  CHY_2046 [phoR] -> CHY_2047 [phoB1] (phosphorylation)
  csrA => CHY_0605 [barA]
  the complex of cheA1/cheA2 + CHY_1023 [mcp]/CHY_1029 [mcp]/CHY_1296 [mcp] + cheW1/cheW2 -> cheY1/cheY2/CHY_1018 [cheY]; cheB1/cheB2 (phosphorylation)
  cheB1/cheB2 -| CHY_1023 [mcp]/CHY_1029 [mcp]/CHY_1296 [mcp] (demethylation)
  cheR1/cheR2 -> CHY_1023 [mcp]/CHY_1029 [mcp]/CHY_1296 [mcp] (methylation)
  CHY_1124 [kinD] -> spo0A (phosphorylation)
  CHY_0657 [lytS]/CHY_2219 [lytS] -> CHY_0658 [lytT]/CHY_2218 [lytT] (phosphorylation)
  flgM -| fliA

Genes
  CHY_2046: sensory box histidine kinase [K07636; EC 2.7.13.3]
  CHY_2047: DNA-binding response regulator [K07658]
  CHY_0785: phosphate ABC transporter, phosphate-binding protein [K02040]
  CHY_0057: putative serine protease Do [K04771; EC 3.4.21.107]
  hag (CHY_0981): flagellin [K02406]
  fliA (CHY_1013): RNA polymerase sigma factor for flagellar operon [K02405]
  motA (CHY_0963): chemotaxis motA protein [K02556]
  CHY_1413: DNA-binding response regulator [K07775]
  dnaA (CHY_2710): chromosomal replication initiator protein DnaA [K02313]
  CHY_1124: sensor histidine kinase [K13532; EC 2.7.13.3]
  [EC:2.7.13.3]
  spo0A (CHY_1978): stage 0 sporulation protein [K07699]
  CHY_1125: response regulator [K11692]
  CHY_1367: C4-dicarboxylate response regulator [K11692]
  CHY_1369: NAD-dependent malic enzyme [K00027; EC 1.1.1.38]
  CHY_0657: sensor histidine kinase [K07704; EC 2.7.13.3]
  CHY_2219: sensor histidine kinase [K07704; EC 2.7.13.3]
  CHY_0658: DNA-binding response regulator [K07705]
  CHY_2218: DNA-binding response regulator [K07705]
  CHY_2032: putative transporter [K08177]
  CHY_0605: sensor histidine kinase [K07678; EC 2.7.13.3]
  csrA (CHY_0975): carbon storage regulator [K03563]
  glnB (CHY_0072): nitrogen regulatory protein P-II [K04751]
  glnA1 (CHY_0704): glutamine synthetase [K01915; EC 6.3.1.2]
  glnA2 (CHY_0712): glutamine synthetase [K01915; EC 6.3.1.2]
  CHY_1288: acetyl-CoA acetyltransferase [K00626; EC 2.3.1.9]
  atoB (CHY_1355): acetyl-CoA acetyltransferase [K00626; EC 2.3.1.9]
  CHY_1604: acetyl-CoA acetyltransferase [K00626; EC 2.3.1.9]
  CHY_1738: acetyl-CoA acetyltransferase [K00626; EC 2.3.1.9]
  CHY_1743: thiolase family protein [K00626; EC 2.3.1.9]
  rpoN (CHY_0279): RNA polymerase sigma-54 factor [K03092]
  CHY_1546: [Ni/Fe] hydrogenase, small subunit [K06282; EC 1.12.99.6]
  CHY_1544: [Ni/Fe] hydrogenase, b-type cytochrome subunit [K03620]
  cheR1 (CHY_1016): chemotaxis protein methyltransferase [K00575; EC 2.1.1.80]
  cheR2 (CHY_1028): chemotaxis protein methyltransferase [K00575; EC 2.1.1.80]
  CHY_1023: methyl-accepting chemotaxis protein [K03406]
  CHY_1029: methyl-accepting chemotaxis protein [K03406]
  CHY_1296: methyl-accepting chemotaxis protein [K03406]
  cheW1 (CHY_0966): chemotaxis protein CheW [K03408]
  cheW2 (CHY_1030): chemotaxis protein CheW [K03408]
  cheA1 (CHY_0967): chemotaxis protein CheA [K03407; EC 2.7.13.3]
  cheA2 (CHY_1033): chemotaxis protein CheA [K03407; EC 2.7.13.3]
  CHY_1018: chemotaxis response regulator [K03413]
  cheY1 (CHY_1026): chemotaxis protein CheY [K03413]
  cheY2 (CHY_1032): chemotaxis protein CheY [K03413]
  cheB1 (CHY_0968): protein-glutamate methylesterase CheB [K03412; EC 3.1.1.61, 3.5.1.44]
  cheB2 (CHY_1031): protein-glutamate methylesterase CheB [K03412; EC 3.1.1.61, 3.5.1.44]
  CHY_1301: TRAP dicarboxylate transporter, DctP subunit [K11688]
  CHY_1363: TRAP dicarboxylate transporter, DctP subunit [K11688]
  CHY_1366: TRAP dicarboxylate transporter, DctP subunit [K11688]
  CHY_1302: TRAP dicarboxylate transporter, DctQ subunit [K11689]
  CHY_1365: TRAP dicarboxylate transporter, DctQ subunit [K11689]
  CHY_1303: TRAP dicarboxylate transporter, DctM subunit [K11690]
  CHY_1364: TRAP dicarboxylate transporter, DctM subunit [K11690]
  CHY_0602: molybdopterin oxidoreductase, iron-sulfur binding subunit [K08358]
  cydA (CHY_2445): cytochrome d ubiquinol oxidase, subunit I [K00425; EC 7.1.1.7]
  cydB (CHY_2444): cytochrome d ubiquinol oxidase, subunit II [K00426; EC 7.1.1.7]
  CHY_2554: UDP-N-acetylglucosamine 2-epimerase [K01791; EC 5.1.3.14]
  flgM (CHY_0969): negative regulator of flagellin synthesis FlgM [K02398]
